Organism: Oryza alta
Source: MapMan bin assignment (PLAZA 5.0)

Subunit TOP6A (1):
GWHGAZTO001868

Subunit TOP6B (3):
GWHGAZTO097025, GWHGAZTO050537, GWHGAZTO050538

MapMan bin: Cell cycle organisation > DNA replication > endoreduplication > somatic DNA topoisomerase VI complex
Identifier: 13.2.6.1
Parent bin: Cell cycle organisation > DNA replication > endoreduplication
Child terms with annotated genes: Cell cycle organisation > DNA replication > endoreduplication > somatic DNA topoisomerase VI complex > subunit TOP6A (1); Cell cycle organisation > DNA replication > endoreduplication > somatic DNA topoisomerase VI complex > subunit TOP6B (3)
